Glycerophospholipid metabolism in Nocardioides humilatus

Class: Membrane lipid metabolism. Proteins placed by automatic annotation (unreviewed entries).

Member: glycerol-3-phosphate dehydrogenase [NAD(P)(+)] (EC 1.1.1.94); glycerol-3-phosphate dehydrogenase (NAD(+)) (EC 1.1.1.8). Genes: gpsA (F0U44_08535, A0A5B1LD17)
  sn-glycerol 3-phosphate + NAD(+) = dihydroxyacetone phosphate + NADH + H(+) [RHEA:11092]
  sn-glycerol 3-phosphate + NADP(+) = dihydroxyacetone phosphate + NADPH + H(+) [RHEA:11096]
